AGORA2 Streptococcus sp 2 1 36FAA: Galactose metabolism
Organism: Streptococcus sp 2 1 36FAA
8 reactions and 13 genes.

reaction | equation | compartment | EC | gene rule | PMID
6-phospho-beta-galactosidase | H2O + Lactose 6-phosphate <-> 6-Phospho-D-galactose + beta D-glucose | cytosol | 3.2.1.85 | 469609.3.peg.1471 | -
galactose-6-phosphate isomerase | 6-Phospho-D-galactose <-> D-Tagatose 6-phosphate | cytosol | 5.3.1.26 | (469609.3.peg.1477 and 469609.3.peg.1478) or (469609.3.peg.1484 and 469609.3.peg.1485) | -
UTP-Glucose-1-Phosphate Uridylyltransferase | D-Glucose 1-phosphate + H+ + UTP <-> Diphosphate + UDPglucose | cytosol | 2.7.7.9 | 469609.3.peg.175 | -
UDPglucose 4-Epimerase | UDPglucose <-> UDP-D-galactose(2-) | cytosol | 5.1.3.2 | 469609.3.peg.801 or 469609.3.peg.880 | -
Galactose-1-Phosphate Uridylyltransferase | D-galactopyranose 1-phosphate + H+ + UTP <-> Diphosphate + UDP-D-galactose(2-) | cytosol | 2.7.7.10, 2.7.7.64 | 469609.3.peg.881 | -
b-galactosidase | H2O + Lactose -> D-Galactose + D-glucose | cytosol | 3.2.1.23 | 469609.3.peg.1448 | -
Galactokinase | ATP + D-Galactose -> ADP + D-galactopyranose 1-phosphate + H+ | cytosol | 2.7.1.6 | 469609.3.peg.882 | -
Tagatose-bisphosphate aldolase | D-Tagatose 1,6-biphosphate <-> Dihydroxyacetone phosphate + Glyceraldehyde 3-phosphate | cytosol | 4.1.2.40 | 469609.3.peg.1475 or 469609.3.peg.1482 | -